EMBL GEMs Arthrobacter rhombi B Ar 00 02: Arginine and proline metabolism
Organism: Arthrobacter rhombi B Ar 00 02
29 reactions and 28 genes.
The model file names no subsystems; reactions are grouped by the subsystem or pathway that their identifiers have in BiGG, VMH, KEGG or MetaCyc, so a group may be only a fragment of its pathway.

1. Acetylornithine deacetylase, EC 3.5.1.16
   N2-Acetyl-L-ornithine + H2O => Acetate + Ornithine  (cytosol)
   Genes: WP_086996068.1

2. Ornithine carbamoyltransferase, EC 2.1.3.3
   Carbamoyl phosphate + Ornithine <=> L-Citrulline + H+ + Phosphate  (cytosol)
   Genes: WP_086997272.1

3. Argininosuccinate synthase, EC 6.3.4.5
   L-Aspartate + ATP + L-Citrulline => AMP + N(omega)-(L-Arginino)succinate + H+ + Diphosphate  (cytosol)
   Genes: WP_086997267.1

4. Argininosuccinate lyase, EC 4.3.2.1
   N(omega)-(L-Arginino)succinate <=> L-Arginine + Fumarate  (cytosol)
   Genes: WP_086997264.1

5. L Arginine pyruvate transaminase, EC 2.6.1.84
   L-Arginine + Pyruvate <=> L-Alanine + 2-Oxoarginine  (cytosol)

6. Oxoarginine decarboxylase, EC 4.1.1.75
   H+ + 2-Oxoarginine => CO2 + 4-Guanidinobutanal  (cytosol)
   Genes: WP_086995779.1

7. 4 Guanidinobutanoate, EC 1.2.1.54
   H2O + Nicotinamide adenine dinucleotide + 4-Guanidinobutanal => 2 H+ + Nicotinamide adenine dinucleotide - reduced + 4 Guanidinobutanoate  (cytosol)
   Genes: WP_086993847.1

8. 4-Guanidinobutanoate amidinohydrolase, EC 3.5.3.7
   H2O + 4 Guanidinobutanoate => 4-Aminobutanoate + Urea  (cytosol)
   Genes: WP_086995782.1

9. 4-aminobutyrate transaminase, EC 2.6.1.19
   4-Aminobutanoate + 2-Oxoglutarate => L-Glutamate + Succinic semialdehyde  (cytosol)
   Genes: WP_086999238.1 or WP_087000860.1

10. N-acetylglutamate synthase, EC 2.3.1.1
   Acetyl-CoA + L-Glutamate => N-Acetyl-L-glutamate + Coenzyme A + H+  (cytosol)
   Genes: WP_086997280.1 or WP_086997628.1

11. Acetylglutamate kinase, EC 2.7.2.8
   N-Acetyl-L-glutamate + ATP => N-Acetyl-L-glutamyl 5-phosphate + ADP  (cytosol)
   Genes: WP_086997278.1

12. N-acetyl-g-glutamyl-phosphate reductase, EC 1.2.1.38
   N-Acetyl-L-glutamate 5-semialdehyde + Nicotinamide adenine dinucleotide phosphate + Phosphate <=> N-Acetyl-L-glutamyl 5-phosphate + H+ + Nicotinamide adenine dinucleotide phosphate - reduced  (cytosol)
   Genes: WP_086997283.1

13. Acetylornithine transaminase, EC 2.6.1.11
   N2-Acetyl-L-ornithine + 2-Oxoglutarate <=> N-Acetyl-L-glutamate 5-semialdehyde + L-Glutamate  (cytosol)
   Genes: WP_086997275.1

14. N-acetylornithine deacetylase
   N-Acetyl-L-glutamate 5-semialdehyde + H2O => Acetate + L-Glutamate 5-semialdehyde  (cytosol)
   Genes: WP_086996068.1

15. L-glutamate 5-semialdehyde dehydratase (spontaneous)
   L-Glutamate 5-semialdehyde => 1-Pyrroline-5-carboxylate + H+ + H2O  (cytosol)
   Genes: none (spontaneous)

16. 1-pyrroline-5-carboxylate dehydrogenase, EC 1.5.1.12
   1-Pyrroline-5-carboxylate + 2 H2O + Nicotinamide adenine dinucleotide => L-Glutamate + H+ + Nicotinamide adenine dinucleotide - reduced  (cytosol)
   Genes: WP_086995385.1

17. Glutamate 5-kinase, EC 2.7.2.11
   ATP + L-Glutamate => ADP + L-Glutamate 5-phosphate  (cytosol)
   Genes: WP_086996927.1

18. Glutamate-5-semialdehyde dehydrogenase, EC 1.2.1.41
   L-Glutamate 5-phosphate + H+ + Nicotinamide adenine dinucleotide phosphate - reduced => L-Glutamate 5-semialdehyde + Nicotinamide adenine dinucleotide phosphate + Phosphate  (cytosol)
   Genes: WP_086996924.1

19. Glutamate 5 semialdehyde dehydrogenase, EC 1.2.1.41
   L-Glutamate 5-phosphate + H+ + Nicotinamide adenine dinucleotide - reduced => L-Glutamate 5-semialdehyde + Nicotinamide adenine dinucleotide + Phosphate  (cytosol)
   Genes: WP_086996924.1

20. Pyrroline-5-carboxylate reductase, EC 1.5.1.2
   1-Pyrroline-5-carboxylate + 2 H+ + Nicotinamide adenine dinucleotide phosphate - reduced => Nicotinamide adenine dinucleotide phosphate + L-Proline  (cytosol)
   Genes: WP_086997854.1

21. Proline dehydrogenase, EC 1.5.99.8
   Flavin adenine dinucleotide oxidized + L-Proline => 1-Pyrroline-5-carboxylate + Flavin adenine dinucleotide reduced + H+  (cytosol)
   Genes: WP_086995385.1

22. Pyrroline-5-carboxylate reductase(nadh), EC 1.5.99.8
   1-Pyrroline-5-carboxylate + 2 H+ + Nicotinamide adenine dinucleotide - reduced => Nicotinamide adenine dinucleotide + L-Proline  (cytosol)
   Genes: WP_086997854.1

23. Succinate-semialdehyde dehydrogenase (NAD), EC 1.2.1.24
   H2O + Nicotinamide adenine dinucleotide + Succinic semialdehyde => 2 H+ + Nicotinamide adenine dinucleotide - reduced + Succinate  (cytosol)
   Genes: WP_086994440.1 or WP_086995280.1 or WP_086999240.1

24. Succinate-semialdehyde dehydrogenase (NADP), EC 1.2.1.79
   H2O + Nicotinamide adenine dinucleotide phosphate + Succinic semialdehyde => 2 H+ + Nicotinamide adenine dinucleotide phosphate - reduced + Succinate  (cytosol)
   Genes: WP_086994440.1 or WP_086995280.1 or WP_086998589.1 or WP_086999240.1

25. Ornithine cyclodeaminase, EC 4.3.1.12
   Ornithine => Ammonium + L-Proline  (cytosol)
   Genes: WP_086995672.1 or WP_086996481.1

26. Aminopeptidase (pro-gly)
   H2O + L-Prolinylglycine => Glycine + L-Proline  (cytosol)
   Genes: WP_086999853.1

27. Carbamoyl-phosphate synthase (glutamine-hydrolysing), EC 6.3.5.5
   2 ATP + L-Glutamine + H2O + Bicarbonate => 2 ADP + Carbamoyl phosphate + L-Glutamate + 2 H+ + Phosphate  (cytosol)
   Genes: WP_087000706.1 or WP_087000708.1

28. Putrescine Transaminase, EC 2.6.1.82
   2-Oxoglutarate + Putrescine => 4-Aminobutanal + L-Glutamate  (cytosol)
   Genes: WP_086999238.1

29. Aminobutyraldehyde dehydrogenase, EC 1.2.1.3
   4-Aminobutanal + H2O + Nicotinamide adenine dinucleotide => 4-Aminobutanoate + 2 H+ + Nicotinamide adenine dinucleotide - reduced  (cytosol)
   Genes: WP_086993847.1 or WP_086994010.1 or WP_086994440.1

Genes: WP_086999238.1, WP_087000860.1, WP_086993847.1, WP_086994010.1, WP_086994440.1, WP_086997278.1, WP_086997280.1, WP_086997628.1, WP_086996068.1, WP_086997275.1, WP_086997283.1, WP_086999853.1, WP_086997264.1, WP_086997267.1, WP_087000706.1, WP_087000708.1, WP_086996924.1, WP_086996927.1, WP_086995782.1, WP_086995779.1, WP_086997272.1, WP_086995672.1, WP_086996481.1, WP_086995385.1, WP_086997854.1, WP_086995280.1, WP_086999240.1, WP_086998589.1